Triacylglycerol biosynthesis in Herbidospora solisilvae

Class: Glycerolipid metabolism. Proteins placed by automatic annotation (unreviewed entries).

Member: diacylglycerol O-acyltransferase (EC 2.3.1.20). Genes: GT755_01720 (A0A7C9J0R2), GT755_09270 (A0A7C9N6A5)
  an acyl-CoA + a 1,2-diacyl-sn-glycerol = a triacyl-sn-glycerol + CoA [RHEA:10868]
